MapMan bin: External stimuli response > symbiont > symbiosis signalling pathway > transcription factor (ERN1)
Species: Fragaria vesca
Database: MapMan bin assignment (PLAZA 5.0)
Identifier: 26.10.1.7
Parent bin: External stimuli response > symbiont > symbiosis signalling pathway

Genes assigned to this bin (5):
- FvH4_4g08080
- FvH4_5g10260
- FvH4_5g12940
- FvH4_6g02490
- FvH4_6g47880
